Organism: Ananas comosus
Source: MapMan bin assignment (PLAZA 5.0)

Genes assigned to this bin (2):
- Aco002155
- Aco002157

MapMan bin: Cytoskeleton organisation > actin and tubulin folding > Prefoldin co-chaperone complex > component PFD4
Identifier: 20.3.2.4
Parent bin: Cytoskeleton organisation > actin and tubulin folding > Prefoldin co-chaperone complex
